Sucrose metabolism in Paenibacillus sambharensis

Class: Glycan biosynthesis. Proteins placed by automatic annotation (unreviewed entries).

Other members. Genes: DNH61_25615 (A0A2W1L262)
